Tricarboxylic acid cycle in Gossypium darwinii

Class: Carbohydrate metabolism. Proteins placed by automatic annotation (unreviewed entries).

Sub-pathway: succinate from succinyl-CoA (ligase route)
Step 1 of 1: succinate--CoA ligase (ADP-forming) (EC 6.2.1.5). Genes: ES288_D13G072100v1 (A0A5D1ZWL8), ES288_D07G181800v1 (A0A5D2BWZ5), ES288_D07G181900v1 (A0A5D2C0R1), ES288_D02G232800v1 (A0A5D2DG50), ES288_A13G067200v1 (A0A5D2DWW9), ES288_A07G175200v1 (A0A5D2FWN0), ES288_A07G175300v1 (A0A5D2FWN9), ES288_A03G203500v1 (A0A5D2H649)
  succinate + ATP + CoA = succinyl-CoA + ADP + phosphate [RHEA:17661]

Sub-pathway: fumarate from succinate (eukaryal route)
Step 1 of 1: succinate dehydrogenase (EC 1.3.5.1). Genes: ES288_D12G112400v1 (A0A5D2A982), ES288_D12G072700v1 (A0A5D2A9J0), ES288_D07G275100v1 (A0A5D2C341), ES288_D04G096700v1 (A0A5D2CZA0), ES288_D03G015900v1 (A0A5D2D3R3), ES288_A12G071300v1 (A0A5D2E717), ES288_A12G105800v1 (A0A5D2E867), ES288_A12G106000v1 (A0A5D2E874), ES288_A07G264300v1 (A0A5D2FZY1), ES288_A05G381300v1 (A0A5D2GR19), ES288_A02G197600v1 (A0A5D2HHJ1)
  a quinone + succinate = fumarate + a quinol [RHEA:40523]
